(R)-pantothenate biosynthesis in Rubricoccus marinus

Class: Cofactor biosynthesis. Proteins placed by automatic annotation (unreviewed entries).

Sub-pathway: (R)-pantoate from 3-methyl-2-oxobutanoate
Step 1 of 2: 3-methyl-2-oxobutanoate hydroxymethyltransferase (EC 2.1.2.11). Genes: panB (BSZ36_08105, A0A259TYW0)
  (6R)-5,10-methylene-5,6,7,8-tetrahydrofolate + 3-methyl-2-oxobutanoate + H2O = 2-dehydropantoate + (6S)-5,6,7,8-tetrahydrofolate [RHEA:11824]

Sub-pathway: beta-alanine from L-aspartate
Step 1 of 1: aspartate 1-decarboxylase (EC 4.1.1.11). Genes: panD (BSZ36_01730, A0A259TW89)
  L-aspartate + H(+) = beta-alanine + CO2 [RHEA:19497]

Sub-pathway: (R)-pantothenate from (R)-pantoate and beta-alanine
Step 1 of 1: pantoate--beta-alanine ligase (AMP-forming) (EC 6.3.2.1). Genes: panC (BSZ36_01735, A0A259TVM8)
  (R)-pantoate + beta-alanine + ATP = (R)-pantothenate + AMP + diphosphate + H(+) [RHEA:10912]
